MapMan bin: External stimuli response > symbiont > symbiosis signalling pathway > receptor kinase (SymRK/DMI2)
Species: Eucalyptus grandis
Database: MapMan bin assignment (PLAZA 5.0)
Identifier: 26.10.1.3
Parent bin: External stimuli response > symbiont > symbiosis signalling pathway

Genes assigned to this bin (1):
- LOC104418364 (nodulation receptor kinase)
